AGORA2 Alkaliphilus transvaalensis ATCC 700919: Glycine, serine, alanine, and threonine metabolism
Organism: Alkaliphilus transvaalensis ATCC 700919
16 reactions and 25 genes.

1. aspartate kinase, irreversible (ASPKi)
   L-aspartate + ATP → 4-Phospho-L-aspartate + ADP  (cytosol)
   Genes: T335_RS0118815 or T335_RS0102385

2. aspartate-semialdehyde dehydrogenase (ASAD), EC 1.2.1.11
   L-Aspartate 4-semialdehyde + Nicotinamide adenine dinucleotide phosphate + hydrogenphosphate ⇌ 4-Phospho-L-aspartate + proton + Nicotinamide adenine dinucleotide phosphate - reduced  (cytosol)
   Genes: T335_RS0102365

3. homoserine dehydrogenase (NADH) (HSDx), EC 1.1.1.3
   L-homoserine + Nicotinamide adenine dinucleotide ⇌ L-Aspartate 4-semialdehyde + proton + Nicotinamide adenine dinucleotide - reduced  (cytosol)
   Genes: T335_RS0100245

4. homoserine dehydrogenase (NADPH) (HSDy), EC 1.1.1.3
   L-homoserine + Nicotinamide adenine dinucleotide phosphate ⇌ L-Aspartate 4-semialdehyde + proton + Nicotinamide adenine dinucleotide phosphate - reduced  (cytosol)
   Genes: T335_RS0100245

5. 3-Phospho-D-glycerateNAD+ 2-oxidoreductase (PGCDr), EC 1.1.1.95
   3-Phospho-D-glycerate + Nicotinamide adenine dinucleotide ⇌ 3-phosphonatooxypyruvate(3-) + proton + Nicotinamide adenine dinucleotide - reduced  (cytosol)
   Genes: T335_RS0102175 or T335_RS0109805 or T335_RS0112770

6. Phosphoserine Transaminase (PSERT), EC 2.6.1.52
   3-phosphonatooxypyruvate(3-) + L-glutamate → 2-Oxoglutarate + O-Phospho-L-serine  (cytosol)
   Genes: T335_RS0103345

7. Phosphoserine Phosphatase (L-Serine) (PSP_L), EC 3.1.3.3
   Water + O-Phospho-L-serine → hydrogenphosphate + L-serine  (cytosol)
   Genes: T335_RS0113600 or T335_RS0112980

8. Glycine Hydroxymethyltransferase, Reversible (GHMT2r), EC 2.1.2.1
   L-serine + 5,6,7,8-Tetrahydrofolate ⇌ Glycine + Water + 5,10-Methylenetetrahydrofolate  (cytosol)
   Genes: T335_RS0100465

9. glycine-cleavage complex (GCCa), EC 1.4.4.2
   Glycine + proton + Lipoylprotein → S-Aminomethyldihydrolipoylprotein + Carbon dioxide  (cytosol)
   Genes: (T335_RS0118590 or T335_RS0115160) or (T335_RS0118595 or T335_RS0115165)

10. glycine cleavage complex (GCCb), EC 2.1.2.10
   S-Aminomethyldihydrolipoylprotein + 5,6,7,8-Tetrahydrofolate → Dihydrolipolprotein + 5,10-Methylenetetrahydrofolate + Ammonium  (cytosol)
   Genes: T335_RS0118600 and T335_RS0118610

11. glycine-cleavage complex (GCCc), EC 1.8.1.4
   Dihydrolipolprotein + Nicotinamide adenine dinucleotide → proton + Lipoylprotein + Nicotinamide adenine dinucleotide - reduced  (cytosol)
   Genes: T335_RS0118605 or (unknown gene and T335_RS0118600) or ((T335_RS0118595 or T335_RS0115165) and (T335_RS0118590 or T335_RS0115160) and T335_RS0118600)

12. glycine C-acetyltransferase (GLYAT), EC 2.3.1.29
   Acetyl-CoA + Glycine ⇌ L-2-amino-3-oxobutanoic acid + Coenzyme A  (cytosol)
   Genes: T335_RS0111770

13. Threonine Aldolase (THRAr), EC 4.1.2.5
   L-threonine ⇌ Acetaldehyde + Glycine  (cytosol)
   Genes: T335_RS0100560 or T335_RS0110810

14. serine-pyruvate aminotransferase (SPTc), EC 2.6.1.51
   Pyruvate + L-serine ⇌ L-alanine + 3-hydroxypyruvate  (cytosol)
   Genes: T335_RS0112775 and unknown gene

15. sarcosine oxidase (SARCOX), EC 1.5.3.1
   Water + O2 + Sarcosine → formaldehyde + Glycine + Hydrogen peroxide  (cytosol)
   Genes: (T335_RS0102145 or T335_RS0118315) and unknown gene

16. L-threonine dehydrogenase (THRD), EC 1.1.1.103
   Nicotinamide adenine dinucleotide + L-threonine → L-2-amino-3-oxobutanoic acid + proton + Nicotinamide adenine dinucleotide - reduced  (cytosol)
   Genes: T335_RS0116310